Pathway: One carbon pool by folate - Parasynechococcus marenigrum
KEGG pathway syw00670
Organism: Parasynechococcus marenigrum (Prokaryotes > Bacteria > Cyanobacteriota > Parasynechococcus)
Genes are placed on KEGG's reference pathway by orthology. The organism may not use every step.
Class: Metabolism > Metabolism of cofactors and vitamins

C1-unit interconversion, prokaryotes (module M00140, partly present)
Step 1: Tetrahydrofolate <=> 5,10-Methylenetetrahydrofolate. 5,10-Methylenetetrahydrofolate + Glycine + H2O <=> Tetrahydrofolate + L-Serine (R00945, EC 2.1.2.1). Catalysed by glycine hydroxymethyltransferase: glyA (SYNW0259).
Step 2: 5,10-Methylenetetrahydrofolate <=> 5,10-Methenyltetrahydrofolate. 5,10-Methylenetetrahydrofolate + NADP+ <=> 5,10-Methenyltetrahydrofolate + NADPH (R01220, EC 1.5.1.5). Catalysed by methylenetetrahydrofolate dehydrogenase (NADP+) / methenyltetrahydrofolate cyclohydrolase: folD (SYNW0740).
Step 3: 5,10-Methenyltetrahydrofolate <=> 10-Formyltetrahydrofolate. 5,10-Methenyltetrahydrofolate + H2O <=> 10-Formyltetrahydrofolate + H+ (R01655, EC 3.5.4.9). Catalysed by methylenetetrahydrofolate dehydrogenase (NADP+) / methenyltetrahydrofolate cyclohydrolase: folD.
Step 4: 10-Formyltetrahydrofolate <=> Tetrahydrofolate. Reaction R00943. No gene is listed for this step.

Further reactions
- 5-Methyltetrahydrofolate <=> Tetrahydrofolate. 5-Methyltetrahydrofolate + L-Homocysteine <=> Tetrahydrofolate + L-Methionine (R00946, EC 2.1.1.13). Catalysed by 5-methyltetrahydrofolate--homocysteine methyltransferase: metH (SYNW1238).
- Tetrahydrofolate <=> 5,10-Methylenetetrahydrofolate. [Protein]-S8-aminomethyldihydrolipoyllysine + Tetrahydrofolate <=> Dihydrolipoylprotein + 5,10-Methylenetetrahydrofolate + Ammonia (R04125, EC 2.1.2.10). Catalysed by glycine cleavage system T protein (aminomethyltransferase): gcvT (SYNW2425).
- 5,10-Methylenetetrahydrofolate <=> Tetrahydrofolate. 5,10-Methylenetetrahydrofolate + dUMP + NADPH + H+ <=> Tetrahydrofolate + dTMP + NADP+ (R06613, EC 2.1.1.148). Catalysed by thymidylate synthase (FAD): thyX (SYNW0279).
- 5,10-Methylenetetrahydrofolate => 5-Methyltetrahydrofolate. 5-Methyltetrahydrofolate + NAD+ <=> 5,10-Methylenetetrahydrofolate + NADH + H+ (R07168, EC 1.5.1.54). Catalysed by methylenetetrahydrofolate reductase (NADH): SYNW2267.
- 5,10-Methenyltetrahydrofolate => Folinic acid. Folinic acid <=> 5,10-Methenyltetrahydrofolate + H2O (R02300, EC 2.1.2.10). Catalysed by glycine cleavage system T protein (aminomethyltransferase): gcvT.
- Folinic acid => 5,10-Methenyltetrahydrofolate. ATP + Folinic acid + H+ <=> ADP + Orthophosphate + 5,10-Methenyltetrahydrofolate (R02301, EC 6.3.3.2). Catalysed by 5-formyltetrahydrofolate cyclo-ligase: SYNW0714.
- 5,10-Methenyltetrahydrofolate => Tetrahydrofolate. 5'-Phosphoribosylglycinamide + 5,10-Methenyltetrahydrofolate + H2O <=> 5'-Phosphoribosyl-N-formylglycinamide + Tetrahydrofolate (R04326, EC 2.1.2.2). Catalysed by phosphoribosylglycinamide formyltransferase 1: purN (SYNW1261).
- 10-Formyltetrahydrofolate => Tetrahydrofolate. 10-Formyltetrahydrofolate + H2O <=> Formate + Tetrahydrofolate (R00944, EC 3.5.1.10). Catalysed by formyltetrahydrofolate deformylase: purU (SYNW2504).
- 10-Formyltetrahydrofolate => Tetrahydrofolate. L-Methionyl-tRNA + 10-Formyltetrahydrofolate <=> Tetrahydrofolate + N-Formylmethionyl-tRNA (R03940, EC 2.1.2.9). Catalysed by methionyl-tRNA formyltransferase: fmt (SYNW1195).
- 10-Formyltetrahydrofolate <=> Tetrahydrofolate. 10-Formyltetrahydrofolate + 5'-Phosphoribosylglycinamide <=> Tetrahydrofolate + 5'-Phosphoribosyl-N-formylglycinamide (R04325, EC 2.1.2.2). Catalysed by phosphoribosylglycinamide formyltransferase 1: purN.
- 10-Formyltetrahydrofolate <=> Tetrahydrofolate. 10-Formyltetrahydrofolate + 1-(5'-Phosphoribosyl)-5-amino-4-imidazolecarboxamide <=> Tetrahydrofolate + 1-(5'-Phosphoribosyl)-5-formamido-4-imidazolecarboxamide (R04560, EC 2.1.2.3). Catalysed by phosphoribosylaminoimidazolecarboxamide formyltransferase / IMP cyclohydrolase: purH (SYNW0249).

Modules complete in this genome
- Glycine cleavage system (M00621)
